One subsystem of Hypericibacter-adhaerens (paromita98/RECONSTRUCTION-OF-GENOME-SCALE-METABOLIC-MODEL), a genome-scale metabolic model of Hypericibacter adhaerens: 4 reactions.

1. L-Alanine:2-oxoglutarate aminotransferase, EC 2.6.1.2
   2-Oxoglutarate + L-Alanine ⇌ Pyruvate + L-Glutamate  (cytosol)

2. pyruvate ferredoxin oxidoreductase, EC 1.2.7.1, 1.2.7.2
   H+ + CO2 + Acetyl-CoA + 2 Reducedferredoxin ⇌ Pyruvate + CoA + 2 Oxidizedferredoxin  (cytosol)

3. PDH2, EC 1.2.7.1, 1.2.7.2
   2 H+ + Pyruvate + CoA + FMN → CO2 + Acetyl-CoA + FMNH2  (cytosol)

4. 2-oxobutanoate:ferredoxin 2-oxidoreductase (CoA-propionylating), EC 1.2.7.1, 1.2.7.2
   CoA + 2-Oxobutyrate + 2 Oxidizedferredoxin → H+ + CO2 + Propionyl-CoA + 2 Reducedferredoxin  (cytosol)

Subsystem: PWY-8189